# Fatty acid biosynthesis - Bathycoccus prasinos
KEGG pathway bpg00061
Organism: Bathycoccus prasinos (Eukaryotes > Plants > Green algae > Mamiellophyceae)
Genes are placed on KEGG's reference pathway by orthology. The organism may not use every step.
Class: Metabolism > Lipid metabolism

Fatty acid biosynthesis, elongation (module M00083, complete in this genome):
Step 1: Acetyl-[acyl-carrier protein] + Malonyl-[acyl-carrier protein] => Acetoacetyl-[acp]. Acetyl-[acyl-carrier protein] + Malonyl-[acyl-carrier protein] <=> Acetoacetyl-[acp] + CO2 + Acyl-carrier protein (R04355, EC 2.3.1.179). Catalysed by 3-oxoacyl-[acyl-carrier-protein] synthase II: Bathy02g00020, Bathy02g01440, Bathy14g02260.
Step 2: Acetoacetyl-[acp] <=> (3R)-3-Hydroxybutanoyl-[acyl-carrier protein]. (3R)-3-Hydroxybutanoyl-[acyl-carrier protein] + NADP+ <=> Acetoacetyl-[acp] + NADPH + H+ (R04533, EC 1.1.1.100). Catalysed by 3-oxoacyl-[acyl-carrier protein] reductase: Bathy01g02150.
Step 3: (3R)-3-Hydroxybutanoyl-[acyl-carrier protein] <=> But-2-enoyl-[acyl-carrier protein]. (3R)-3-Hydroxybutanoyl-[acyl-carrier protein] <=> But-2-enoyl-[acyl-carrier protein] + H2O (R04428, EC 4.2.1.59). Catalysed by 3-hydroxyacyl-[acyl-carrier-protein] dehydratase: Bathy09g04270.
Step 4: But-2-enoyl-[acyl-carrier protein] <=> Butyryl-[acp]. Butyryl-[acp] + NAD+ <=> But-2-enoyl-[acyl-carrier protein] + NADH + H+ (R04429, EC 1.3.1.9). Catalysed by enoyl-[acyl-carrier protein] reductase I: Bathy04g03720. Alternatively: Butyryl-[acp] + NADP+ <=> But-2-enoyl-[acyl-carrier protein] + NADPH + H+ (R04430, EC 1.3.1.10, 1.3.1.-). Catalysed by enoyl-[acyl-carrier protein] reductase I: Bathy04g03720; mitochondrial enoyl-[acyl-carrier protein] reductase / trans-2-enoyl-CoA reductase: Bathy06g01630.
Step 5: Butyryl-[acp] + Malonyl-[acyl-carrier protein] => 3-Oxohexanoyl-[acp]. Butyryl-[acp] + Malonyl-[acyl-carrier protein] <=> 3-Oxohexanoyl-[acp] + CO2 + Acyl-carrier protein (R04952, EC 2.3.1.179). Catalysed by 3-oxoacyl-[acyl-carrier-protein] synthase II: Bathy02g00020, Bathy02g01440, Bathy14g02260.
Step 6: 3-Oxohexanoyl-[acp] <=> (3R)-3-Hydroxyhexanoyl-[acyl-carrier protein]. (3R)-3-Hydroxyhexanoyl-[acyl-carrier protein] + NADP+ <=> 3-Oxohexanoyl-[acp] + NADPH + H+ (R04953, EC 1.1.1.100). Catalysed by 3-oxoacyl-[acyl-carrier protein] reductase: Bathy01g02150.
Step 7: (3R)-3-Hydroxyhexanoyl-[acyl-carrier protein] <=> trans-Hex-2-enoyl-[acp]. (3R)-3-Hydroxyhexanoyl-[acyl-carrier protein] <=> trans-Hex-2-enoyl-[acp] + H2O (R04954, EC 4.2.1.59). Catalysed by 3-hydroxyacyl-[acyl-carrier-protein] dehydratase: Bathy09g04270.
Step 8: trans-Hex-2-enoyl-[acp] <=> Hexanoyl-[acp]. Hexanoyl-[acp] + NAD+ <=> trans-Hex-2-enoyl-[acp] + NADH + H+ (R04955, EC 1.3.1.9). Catalysed by enoyl-[acyl-carrier protein] reductase I: Bathy04g03720. Alternatively: Hexanoyl-[acp] + NADP+ <=> trans-Hex-2-enoyl-[acp] + NADPH + H+ (R04956, EC 1.3.1.10, 1.3.1.-). Catalysed by enoyl-[acyl-carrier protein] reductase I: Bathy04g03720; mitochondrial enoyl-[acyl-carrier protein] reductase / trans-2-enoyl-CoA reductase: Bathy06g01630.
Step 9: Hexanoyl-[acp] + Malonyl-[acyl-carrier protein] => 3-Oxooctanoyl-[acp]. Hexanoyl-[acp] + Malonyl-[acyl-carrier protein] <=> 3-Oxooctanoyl-[acp] + CO2 + Acyl-carrier protein (R04957, EC 2.3.1.179). Catalysed by 3-oxoacyl-[acyl-carrier-protein] synthase II: Bathy02g00020, Bathy02g01440, Bathy14g02260.
Step 10: 3-Oxooctanoyl-[acp] <=> (3R)-3-Hydroxyoctanoyl-[acyl-carrier protein]. (3R)-3-Hydroxyoctanoyl-[acyl-carrier protein] + NADP+ <=> 3-Oxooctanoyl-[acp] + NADPH + H+ (R04536, EC 1.1.1.100). Catalysed by 3-oxoacyl-[acyl-carrier protein] reductase: Bathy01g02150.
Step 11: (3R)-3-Hydroxyoctanoyl-[acyl-carrier protein] <=> trans-Oct-2-enoyl-[acp]. (3R)-3-Hydroxyoctanoyl-[acyl-carrier protein] <=> trans-Oct-2-enoyl-[acp] + H2O (R04537, EC 4.2.1.59). Catalysed by 3-hydroxyacyl-[acyl-carrier-protein] dehydratase: Bathy09g04270.
Step 12: trans-Oct-2-enoyl-[acp] <=> Octanoyl-[acp]. Octanoyl-[acp] + NAD+ <=> trans-Oct-2-enoyl-[acp] + NADH + H+ (R04958, EC 1.3.1.9). Catalysed by enoyl-[acyl-carrier protein] reductase I: Bathy04g03720. Alternatively: Octanoyl-[acp] + NADP+ <=> trans-Oct-2-enoyl-[acp] + NADPH + H+ (R04959, EC 1.3.1.10, 1.3.1.-). Catalysed by enoyl-[acyl-carrier protein] reductase I: Bathy04g03720; mitochondrial enoyl-[acyl-carrier protein] reductase / trans-2-enoyl-CoA reductase: Bathy06g01630.
Step 13: Octanoyl-[acp] + Malonyl-[acyl-carrier protein] => 3-Oxodecanoyl-[acp]. Octanoyl-[acp] + Malonyl-[acyl-carrier protein] <=> 3-Oxodecanoyl-[acp] + CO2 + Acyl-carrier protein (R04960, EC 2.3.1.179). Catalysed by 3-oxoacyl-[acyl-carrier-protein] synthase II: Bathy02g00020, Bathy02g01440, Bathy14g02260.
Step 14: 3-Oxodecanoyl-[acp] <=> (3R)-3-Hydroxydecanoyl-[acyl-carrier protein]. (3R)-3-Hydroxydecanoyl-[acyl-carrier protein] + NADP+ <=> 3-Oxodecanoyl-[acp] + NADPH (R04534, EC 1.1.1.100). Catalysed by 3-oxoacyl-[acyl-carrier protein] reductase: Bathy01g02150.
Step 15: (3R)-3-Hydroxydecanoyl-[acyl-carrier protein] <=> trans-Dec-2-enoyl-[acp]. (3R)-3-Hydroxydecanoyl-[acyl-carrier protein] <=> trans-Dec-2-enoyl-[acp] + H2O (R04535, EC 4.2.1.59). Catalysed by 3-hydroxyacyl-[acyl-carrier-protein] dehydratase: Bathy09g04270.
Step 16: trans-Dec-2-enoyl-[acp] <=> Decanoyl-[acp]. Decanoyl-[acp] + NAD+ <=> trans-Dec-2-enoyl-[acp] + NADH + H+ (R04961, EC 1.3.1.9). Catalysed by enoyl-[acyl-carrier protein] reductase I: Bathy04g03720. Alternatively: Decanoyl-[acp] + NADP+ <=> trans-Dec-2-enoyl-[acp] + NADPH + H+ (R04962, EC 1.3.1.10, 1.3.1.-). Catalysed by enoyl-[acyl-carrier protein] reductase I: Bathy04g03720; mitochondrial enoyl-[acyl-carrier protein] reductase / trans-2-enoyl-CoA reductase: Bathy06g01630.
Step 17: Decanoyl-[acp] + Malonyl-[acyl-carrier protein] => 3-Oxododecanoyl-[acp]. Decanoyl-[acp] + Malonyl-[acyl-carrier protein] <=> 3-Oxododecanoyl-[acp] + CO2 + Acyl-carrier protein (R04963, EC 2.3.1.179). Catalysed by 3-oxoacyl-[acyl-carrier-protein] synthase II: Bathy02g00020, Bathy02g01440, Bathy14g02260.
Step 18: 3-Oxododecanoyl-[acp] <=> (3R)-3-Hydroxydodecanoyl-[acyl-carrier protein]. (3R)-3-Hydroxydodecanoyl-[acyl-carrier protein] + NADP+ <=> 3-Oxododecanoyl-[acp] + NADPH + H+ (R04964, EC 1.1.1.100). Catalysed by 3-oxoacyl-[acyl-carrier protein] reductase: Bathy01g02150.
Step 19: (3R)-3-Hydroxydodecanoyl-[acyl-carrier protein] <=> trans-Dodec-2-enoyl-[acp]. (3R)-3-Hydroxydodecanoyl-[acyl-carrier protein] <=> trans-Dodec-2-enoyl-[acp] + H2O (R04965, EC 4.2.1.59). Catalysed by 3-hydroxyacyl-[acyl-carrier-protein] dehydratase: Bathy09g04270.
Step 20: trans-Dodec-2-enoyl-[acp] <=> Dodecanoyl-[acyl-carrier protein]. Dodecanoyl-[acyl-carrier protein] + NAD+ <=> trans-Dodec-2-enoyl-[acp] + NADH + H+ (R04724, EC 1.3.1.9). Catalysed by enoyl-[acyl-carrier protein] reductase I: Bathy04g03720. Alternatively: Dodecanoyl-[acyl-carrier protein] + NADP+ <=> trans-Dodec-2-enoyl-[acp] + NADPH + H+ (R04725, EC 1.3.1.10, 1.3.1.-). Catalysed by enoyl-[acyl-carrier protein] reductase I: Bathy04g03720; mitochondrial enoyl-[acyl-carrier protein] reductase / trans-2-enoyl-CoA reductase: Bathy06g01630.
Step 21: Dodecanoyl-[acyl-carrier protein] + Malonyl-[acyl-carrier protein] => 3-Oxotetradecanoyl-[acp]. Dodecanoyl-[acyl-carrier protein] + Malonyl-[acyl-carrier protein] <=> 3-Oxotetradecanoyl-[acp] + CO2 + Acyl-carrier protein (R04726, EC 2.3.1.179). Catalysed by 3-oxoacyl-[acyl-carrier-protein] synthase II: Bathy02g00020, Bathy02g01440, Bathy14g02260.
Step 22: 3-Oxotetradecanoyl-[acp] <=> (3R)-3-Hydroxytetradecanoyl-[acyl-carrier protein]. (3R)-3-Hydroxytetradecanoyl-[acyl-carrier protein] + NADP+ <=> 3-Oxotetradecanoyl-[acp] + NADPH + H+ (R04566, EC 1.1.1.100). Catalysed by 3-oxoacyl-[acyl-carrier protein] reductase: Bathy01g02150.
Step 23: (3R)-3-Hydroxytetradecanoyl-[acyl-carrier protein] <=> trans-Tetradec-2-enoyl-[acp]. (3R)-3-Hydroxytetradecanoyl-[acyl-carrier protein] <=> trans-Tetradec-2-enoyl-[acp] + H2O (R04568, EC 4.2.1.59). Catalysed by 3-hydroxyacyl-[acyl-carrier-protein] dehydratase: Bathy09g04270.
Step 24: trans-Tetradec-2-enoyl-[acp] <=> Tetradecanoyl-[acp]. Tetradecanoyl-[acp] + NAD+ <=> trans-Tetradec-2-enoyl-[acp] + NADH + H+ (R04966, EC 1.3.1.9). Catalysed by enoyl-[acyl-carrier protein] reductase I: Bathy04g03720. Alternatively: Tetradecanoyl-[acp] + NADP+ <=> trans-Tetradec-2-enoyl-[acp] + NADPH + H+ (R04967, EC 1.3.1.10, 1.3.1.-). Catalysed by enoyl-[acyl-carrier protein] reductase I: Bathy04g03720; mitochondrial enoyl-[acyl-carrier protein] reductase / trans-2-enoyl-CoA reductase: Bathy06g01630.
Step 25: Tetradecanoyl-[acp] + Malonyl-[acyl-carrier protein] => 3-Oxohexadecanoyl-[acp]. Tetradecanoyl-[acp] + Malonyl-[acyl-carrier protein] <=> 3-Oxohexadecanoyl-[acp] + CO2 + Acyl-carrier protein (R04968, EC 2.3.1.179). Catalysed by 3-oxoacyl-[acyl-carrier-protein] synthase II: Bathy02g00020, Bathy02g01440, Bathy14g02260.
Step 26: 3-Oxohexadecanoyl-[acp] <=> (3R)-3-Hydroxypalmitoyl-[acyl-carrier protein]. (3R)-3-Hydroxypalmitoyl-[acyl-carrier protein] + NADP+ <=> 3-Oxohexadecanoyl-[acp] + NADPH + H+ (R04543, EC 1.1.1.100). Catalysed by 3-oxoacyl-[acyl-carrier protein] reductase: Bathy01g02150.
Step 27: (3R)-3-Hydroxypalmitoyl-[acyl-carrier protein] <=> trans-Hexadec-2-enoyl-[acp]. (3R)-3-Hydroxypalmitoyl-[acyl-carrier protein] <=> trans-Hexadec-2-enoyl-[acp] + H2O (R04544, EC 4.2.1.59). Catalysed by 3-hydroxyacyl-[acyl-carrier-protein] dehydratase: Bathy09g04270.
Step 28: trans-Hexadec-2-enoyl-[acp] <=> Hexadecanoyl-[acp]. Hexadecanoyl-[acp] + NAD+ <=> trans-Hexadec-2-enoyl-[acp] + NADH + H+ (R04969, EC 1.3.1.9). Catalysed by enoyl-[acyl-carrier protein] reductase I: Bathy04g03720. Alternatively: Hexadecanoyl-[acp] + NADP+ <=> trans-Hexadec-2-enoyl-[acp] + NADPH + H+ (R04970, EC 1.3.1.10, 1.3.1.-). Catalysed by enoyl-[acyl-carrier protein] reductase I: Bathy04g03720; mitochondrial enoyl-[acyl-carrier protein] reductase / trans-2-enoyl-CoA reductase: Bathy06g01630.

Fatty acid biosynthesis, initiation (module M00082, complete in this genome):
Step 1: Acetyl-CoA <=> Malonyl-CoA. ATP + Acetyl-CoA + HCO3- <=> ADP + Orthophosphate + Malonyl-CoA (R00742, EC 6.4.1.2). Catalysed by acetyl-CoA carboxylase / biotin carboxylase 2: Bathy11g03860; acetyl-CoA carboxylase / biotin carboxylase 1: Bathy08g01850.
Step 2: Malonyl-CoA => Malonyl-[acyl-carrier protein]. Malonyl-CoA + Acyl-carrier protein <=> CoA + Malonyl-[acyl-carrier protein] (R01626, EC 2.3.1.39). Catalysed by [acyl-carrier-protein] S-malonyltransferase: Bathy10g01410, Bathy15g00060.
Step 3: From the substrate of step 1: Acetyl-CoA => Acetyl-[acyl-carrier protein]. Reaction R01624. No gene is listed for this step.
Step 4: Acetyl-[acyl-carrier protein] + Malonyl-[acyl-carrier protein] => Acetoacetyl-[acp]. Reaction R04355 (Bathy02g00020, Bathy02g01440, Bathy14g02260), as in step 1 of module M00083.
  Alternative to steps 3-4: Acetyl-CoA + Malonyl-[acyl-carrier protein] => Acetoacetyl-[acp]. Acetyl-CoA + Malonyl-[acyl-carrier protein] <=> Acetoacetyl-[acp] + CoA + CO2 (R10707, EC 2.3.1.180). Catalysed by 3-oxoacyl-[acyl-carrier-protein] synthase III: Bathy02g00990.

Further reactions:
  Hexadecanoic acid => Palmitoyl-CoA. ATP + Hexadecanoic acid + CoA <=> AMP + Palmitoyl-CoA + Diphosphate (R01280, EC 6.2.1.3). Catalysed by long-chain-fatty-acid---CoA ligase: Bathy03g00270, Bathy07g03820.
  Acyl-[acyl-carrier protein] + Malonyl-[acyl-carrier protein] => 3-Oxoacyl-[acyl-carrier protein]. Acyl-[acyl-carrier protein] + Malonyl-[acyl-carrier protein] <=> 3-Oxoacyl-[acyl-carrier protein] + CO2 + Acyl-carrier protein (R02768, EC 2.3.1.179). Catalysed by 3-oxoacyl-[acyl-carrier-protein] synthase II: Bathy02g00020, Bathy02g01440, Bathy14g02260.
  3-Oxoacyl-[acyl-carrier protein] <=> (3R)-3-Hydroxyacyl-[acyl-carrier protein]. (3R)-3-Hydroxyacyl-[acyl-carrier protein] + NADP+ <=> 3-Oxoacyl-[acyl-carrier protein] + NADPH + H+ (R02767, EC 1.1.1.100). Catalysed by 3-oxoacyl-[acyl-carrier protein] reductase: Bathy01g02150.
  (3R)-3-Hydroxyacyl-[acyl-carrier protein] <=> trans-2,3-Dehydroacyl-[acyl-carrier protein]. (3R)-3-Hydroxyacyl-[acyl-carrier protein] <=> trans-2,3-Dehydroacyl-[acyl-carrier protein] + H2O (R10208, EC 4.2.1.59). Catalysed by 3-hydroxyacyl-[acyl-carrier-protein] dehydratase: Bathy09g04270.
  trans-2,3-Dehydroacyl-[acyl-carrier protein] <=> Acyl-[acyl-carrier protein]. Acyl-[acyl-carrier protein] + NAD+ <=> trans-2,3-Dehydroacyl-[acyl-carrier protein] + NADH + H+ (R01403, EC 1.3.1.9). Catalysed by enoyl-[acyl-carrier protein] reductase I: Bathy04g03720.
  trans-2,3-Dehydroacyl-[acyl-carrier protein] <=> Acyl-[acyl-carrier protein]. Acyl-[acyl-carrier protein] + NADP+ <=> trans-2,3-Dehydroacyl-[acyl-carrier protein] + NADPH + H+ (R01404, EC 1.3.1.10, 1.3.1.-). Catalysed by enoyl-[acyl-carrier protein] reductase I: Bathy04g03720; mitochondrial enoyl-[acyl-carrier protein] reductase / trans-2-enoyl-CoA reductase: Bathy06g01630.
  Hexadecanoyl-[acp] + Malonyl-[acyl-carrier protein] => 3-Oxostearoyl-[acp]. Hexadecanoyl-[acp] + Malonyl-[acyl-carrier protein] <=> 3-Oxostearoyl-[acp] + Acyl-carrier protein + CO2 (R07762, EC 2.3.1.179). Catalysed by 3-oxoacyl-[acyl-carrier-protein] synthase II: Bathy02g00020, Bathy02g01440, Bathy14g02260.
  3-Oxostearoyl-[acp] <=> (3R)-3-Hydroxyoctadecanoyl-[acyl-carrier protein]. 3-Oxostearoyl-[acp] + NADPH + H+ <=> (3R)-3-Hydroxyoctadecanoyl-[acyl-carrier protein] + NADP+ (R07763, EC 1.1.1.100). Catalysed by 3-oxoacyl-[acyl-carrier protein] reductase: Bathy01g02150.
  (3R)-3-Hydroxyoctadecanoyl-[acyl-carrier protein] <=> (2E)-Octadecenoyl-[acp]. (3R)-3-Hydroxyoctadecanoyl-[acyl-carrier protein] <=> (2E)-Octadecenoyl-[acp] + H2O (R07764, EC 2.3.1.-, 4.2.1.-). Catalysed by 3-hydroxyacyl-[acyl-carrier-protein] dehydratase: Bathy09g04270.
  (2E)-Octadecenoyl-[acp] <=> Octadecanoyl-[acyl-carrier protein]. (2E)-Octadecenoyl-[acp] + NADH + H+ <=> Octadecanoyl-[acyl-carrier protein] + NAD+ (R07765, EC 1.3.1.9). Catalysed by enoyl-[acyl-carrier protein] reductase I: Bathy04g03720.
  Octadecanoyl-[acyl-carrier protein] => Oleoyl-[acyl-carrier protein]. Octadecanoyl-[acyl-carrier protein] + 2 Reduced ferredoxin + Oxygen + 2 H+ <=> Oleoyl-[acyl-carrier protein] + 2 Oxidized ferredoxin + 2 H2O (R03370, EC 1.14.19.2). Catalysed by acyl-[acyl-carrier protein] desaturase: Bathy08g02860.
  Oleoyl-[acyl-carrier protein] => (9Z)-Octadecenoic acid. Oleoyl-[acyl-carrier protein] + H2O <=> Acyl-carrier protein + (9Z)-Octadecenoic acid (R02814, EC 3.1.2.14). Catalysed by fatty acyl-ACP thioesterase A: Bathy15g02610.
  Octadecanoyl-[acyl-carrier protein] => Octadecanoic acid. Octadecanoyl-[acyl-carrier protein] + H2O <=> Acyl-carrier protein + Octadecanoic acid (R08163, EC 3.1.2.14). Catalysed by fatty acyl-ACP thioesterase A: Bathy15g02610.
  Hexadecanoyl-[acp] => Hexadecenoyl-[acyl-carrier protein]. Hexadecanoyl-[acp] + 2 Reduced ferredoxin + Oxygen + 2 H+ <=> Hexadecenoyl-[acyl-carrier protein] + 2 Oxidized ferredoxin + 2 H2O (R08161, EC 1.14.19.2). Catalysed by acyl-[acyl-carrier protein] desaturase: Bathy08g02860.
  Hexadecenoyl-[acyl-carrier protein] => (9Z)-Hexadecenoic acid. Hexadecenoyl-[acyl-carrier protein] + H2O <=> Acyl-carrier protein + (9Z)-Hexadecenoic acid (R08162, EC 3.1.2.14). Catalysed by fatty acyl-ACP thioesterase A: Bathy15g02610.
  Long-chain fatty acid => Long-chain acyl-CoA. ATP + Long-chain fatty acid + CoA <=> AMP + Diphosphate + Long-chain acyl-CoA (R00390, EC 6.2.1.3). Catalysed by long-chain-fatty-acid---CoA ligase: Bathy03g00270, Bathy07g03820.
  Malonate => Malonyl-CoA. ATP + Malonate + CoA <=> AMP + Diphosphate + Malonyl-CoA (R12300, EC 6.2.1.76, 6.2.1.-). Catalysed by malonyl-CoA/methylmalonyl-CoA synthetase: Bathy11g01650.
  Long-chain acyl-[acyl-carrier protein] => Long-chain fatty acid. Long-chain acyl-[acyl-carrier protein] + H2O <=> Acyl-carrier protein + Long-chain fatty acid (R12329, EC 3.1.2.14). Catalysed by fatty acyl-ACP thioesterase A: Bathy15g02610.

Other genes on the map:
  Bathy09g00590: hypothetical protein [K03955]

Modules complete in this genome:
  beta-Oxidation, acyl-CoA synthesis (M00086)
  Fatty acid biosynthesis, initiation (M00082)
  Fatty acid biosynthesis, elongation (M00083)
